Carbapenem biosynthesis - Oceanicoccus sagamiensis
KEGG pathway osg00332
Organism: Oceanicoccus sagamiensis (Prokaryotes > Bacteria > other Gammaproteobacteria > Oceanicoccus)
The steps and any description are KEGG's general ones. This genome's genes are matched to them by orthology.
Class: Metabolism > Biosynthesis of other secondary metabolites

Carbapenems are broad-spectrum beta-lactam antibiotics, which are often considered as the antibiotics of last resort. A naturally occurring carbapenem, thienamycin, was first discovered in Streptomyces cattleya. This diagram shows how a simple carbapenem, carbapenem-3-carboxylate, is synthesized from malonyl-CoA and pyrroline-5-carboxylate. For structurally complex carbapenems, such as thienamycin, olivanic acid, epi-thienamycin and carbapenems of the OA-6129 group, uncertainty remains about the mechanism and timing for the inversion of the C-5 carbapenam bridgehead, the desaturation of the C-2/C-3 bond and the attachment of the C-2 and C-6 side chains.

Reactions
  L-Glutamate => L-Glutamyl 5-phosphate. ATP + L-Glutamate <=> ADP + L-Glutamyl 5-phosphate (R00239, EC 2.7.2.11). Catalysed by glutamate 5-kinase: BST96_10610.
  L-Glutamyl 5-phosphate => L-Glutamate 5-semialdehyde. L-Glutamate 5-semialdehyde + Orthophosphate + NADP+ <=> L-Glutamyl 5-phosphate + NADPH + H+ (R03313, EC 1.2.1.41). Catalysed by glutamate-5-semialdehyde dehydrogenase: BST96_11450.
